Organism: Eucalyptus grandis
Source: MapMan bin assignment (PLAZA 5.0)

Subunit alpha (2):
LOC104448553, LOC104450102

Subunit beta (1):
LOC104456011

Subunit gamma (1):
LOC104426155

MapMan bin: Protein translocation > endoplasmic reticulum > co-translational insertion system > Sec61 subcomplex
Identifier: 23.3.1.3
Parent bin: Protein translocation > endoplasmic reticulum > co-translational insertion system
Child terms with annotated genes: Protein translocation > endoplasmic reticulum > co-translational insertion system > Sec61 subcomplex > subunit alpha (2); Protein translocation > endoplasmic reticulum > co-translational insertion system > Sec61 subcomplex > subunit beta (1); Protein translocation > endoplasmic reticulum > co-translational insertion system > Sec61 subcomplex > subunit gamma (1)
